# Coenzyme metabolism > molybdenum cofactor biosynthesis > molybdopterin biosynthesis

Organism: Triticum turgidum
Source: MapMan bin assignment (PLAZA 5.0)

Coenzyme metabolism > molybdenum cofactor biosynthesis > molybdopterin biosynthesis > sulphurylase (CNX5) (1):
MOCS3

Coenzyme metabolism > molybdenum cofactor biosynthesis > molybdopterin biosynthesis > molybdopterin synthase complex (2):
TRITD5Bv1G117060 TRITD6Av1G156530

Identifier: 7.1.2
Parent bin: Coenzyme metabolism > molybdenum cofactor biosynthesis
Child terms with annotated genes: Coenzyme metabolism > molybdenum cofactor biosynthesis > molybdopterin biosynthesis > sulphurylase (CNX5) (1); Coenzyme metabolism > molybdenum cofactor biosynthesis > molybdopterin biosynthesis > molybdopterin synthase complex (2)
